A KEGG organism pathway
Organism: Shewanella japonica (Prokaryotes > Bacteria > other Gammaproteobacteria > Shewanella)
Genes are placed on KEGG's reference pathway by orthology. The organism may not use every step.

Genes
* SJ2017_3977: Protein translocase subunit SecY [K03076]
* SJ2017_4010: Protein translocase subunit SecE [K03073]
* SJ2017_3165: Protein translocase subunit secG [K03075]
* SJ2017_1531: preprotein translocase subunit SecD [K03072]
* SJ2017_2798: Protein translocase subunit SecD [K03072]
* SJ2017_1532: preprotein translocase subunit SecF [K03074]
* SJ2017_2797: preprotein translocase subunit SecF [K03074]
* SJ2017_2799: preprotein translocase subunit YajC [K03210]
* SJ2017_4202: Membrane protein insertase YidC [K03217]
* SJ2017_0397: Protein translocase subunit SecA [K03070; EC 7.4.2.8]
* SJ2017_4147: preprotein translocase subunit SecB [K03071]
* SJ2017_1243: Signal recognition particle protein [K03106; EC 3.6.5.4]
* SJ2017_0211: Signal recognition particle receptor FtsY [K03110]
* SJ2017_3739: Sec-independent protein translocase protein TatA [K03116]
* SJ2017_3740: preprotein translocase subunit TatB [K03117]
* SJ2017_3741: Sec-independent protein translocase protein TatC [K03118]
* SJ2017_1234: Signal peptidase I [K03100; EC 3.4.21.89]
* SJ2017_2748: Signal peptidase [K03100; EC 3.4.21.89]
* SJ2017_1275: signal peptidase II [K03101; EC 3.4.23.36]

Name of this pathway: Protein export - Shewanella japonica
KEGG pathway sja03060
Class: Genetic Information Processing > Folding, sorting and degradation
